Pathway: Teichoic acid biosynthesis - Thermospira aquatica
KEGG pathway taqu00552
Organism: Thermospira aquatica (Prokaryotes > Bacteria > Spirochaetota > Thermospira)
Genes are placed on KEGG's reference pathway by orthology. The organism may not use every step.
Only part of this genome's gene assignments is listed here.
Class: Metabolism > Glycan biosynthesis and metabolism

## Reactions
di-trans,poly-cis-Undecaprenyl diphosphate => di-trans,poly-cis-Undecaprenyl phosphate. di-trans,poly-cis-Undecaprenyl diphosphate + H2O <=> di-trans,poly-cis-Undecaprenyl phosphate + Orthophosphate (R05627, EC 3.6.1.27). Catalysed by undecaprenyl-diphosphatase: KDW03_04985.
